Organism: Vanilla planifolia
Source: MapMan bin assignment (PLAZA 5.0)

Genes assigned to this bin (3):
- HPP92_013308
- HPP92_013314
- HPP92_008382

MapMan bin: Chromatin organisation > DNA methylation > RNA-independent DNA methylation > DNA chromomethylase (CMT)
Identifier: 12.5.2.4
Parent bin: Chromatin organisation > DNA methylation > RNA-independent DNA methylation
